Organism: Lysinibacillus sphaericus. Proteins placed by automatic annotation (unreviewed entries).

Sub-pathway: L-glutamate from L-proline
Step 1 of 2: proline dehydrogenase (EC 1.5.5.2). Genes: FC756_10815 (A0A4U2Z242)
  L-proline + a quinone = (S)-1-pyrroline-5-carboxylate + a quinol + H(+) [RHEA:23784]
Step 2 of 2: L-glutamate gamma-semialdehyde dehydrogenase (EC 1.2.1.88). Genes: pruA (FC756_22825, A0A4U2Y2D5)
  L-glutamate 5-semialdehyde + NAD(+) + H2O = L-glutamate + NADH + 2 H(+) [RHEA:30235]

Pathway: L-proline degradation into L-glutamate (amino-acid degradation) in Lysinibacillus sphaericus.
